Nitrogen metabolism in Thermoflexibacter ruber GEY DSM 9560
Subsystem of EMBL GEMs Thermoflexibacter ruber GEY DSM 9560, a genome-scale metabolic model of Thermoflexibacter ruber GEY DSM 9560. It holds 9 reactions and 6 genes.
The model file names no subsystems; reactions are grouped by the subsystem or pathway that their identifiers have in BiGG, VMH, KEGG or MetaCyc, so a group may be only a fragment of its pathway.

1. Agmatine deaminase (AGMDA), EC 3.5.3.12
   Agmatine + H2O => H+ + Ammonium + N-Carbamoylputrescine  (cytosol)
   Genes: WP_091544351.1

2. N-carbamoylputrescine amidohydrolase (CBPAH)
   2 H+ + 2 H2O + N-Carbamoylputrescine => Bicarbonate + Ammonium + Putrescine  (cytosol)
   Genes: WP_091542222.1

3. Allantoinase (ALLTN), EC 3.5.2.5
   Allantoin + H2O => Allantoate + H+  (cytosol)
   Genes: WP_091548819.1

4. GLYCL 2 (GLYCL_2), EC 2.1.2.10
   CO2 + 5,10-Methylenetetrahydrofolate + NADH + Ammonium => Glycine + NAD+ + 5,6,7,8-Tetrahydrofolate  (cytosol)
   Genes: WP_091540765.1

5. Carboxylic acid dissociation (H2CO3D)
   CO2 + H2O <=> Carbonic acid  (cytosol)
   Genes: WP_091548483.1

6. Ferredoxin-nitrate reductase (NAR_syn), EC 1.7.7.2
   2 H+ + Nitrate + 2 Reduced ferredoxin => H2O + Nitrite + 2 Oxidized ferredoxin  (cytosol)
   Genes: WP_091539251.1

7. Nitrite Reductase (Ubiquinole-8, periplasm) (NTRIR3pp)
   3 Ubiquinol-8 [cytosol] + 2 H+ [periplasm] + Nitrite [periplasm] => 3 Ubiquinone-8 [cytosol] + 2 H2O [periplasm] + Ammonium [periplasm]

8. Nitrite Reductase (Menaquinole-8, periplasm) (NTRIR4pp)
   3 Menaquinol 8 [cytosol] + 2 H+ [periplasm] + Nitrite [periplasm] => 3 Menaquinone 8 [cytosol] + 2 H2O [periplasm] + Ammonium [periplasm]

9. Ureidoglycolate hydrolase (UGLYCH), EC 3.5.3.19
   2 H+ + H2O + (-)-Ureidoglycolate => CO2 + Glyoxylate + 2 Ammonium  (cytosol)

Genes: WP_091544351.1, WP_091548819.1, WP_091542222.1, WP_091540765.1, WP_091548483.1, WP_091539251.1